Pathway: Phenylalanine, tyrosine and tryptophan biosynthesis - Streptomyces broussonetiae
KEGG pathway sbro00400
Organism: Streptomyces broussonetiae (Prokaryotes > Bacteria > Actinomycetota > Streptomyces)
Genes are placed on KEGG's reference pathway by orthology. The organism may not use every step.
Only part of this genome's gene assignments is listed here.
Class: Metabolism > Amino acid metabolism

Tryptophan biosynthesis, chorismate => tryptophan (module M00023, partly present)
(1) Chorismate => Anthranilate. Reaction R00985 or R00986.
(2) Anthranilate <=> N-(5-Phospho-D-ribosyl)anthranilate. N-(5-Phospho-D-ribosyl)anthranilate + Diphosphate <=> Anthranilate + 5-Phospho-alpha-D-ribose 1-diphosphate (R01073, EC 2.4.2.18). Catalysed by anthranilate phosphoribosyltransferase: trpD (GQF42_13715).
(3) N-(5-Phospho-D-ribosyl)anthranilate <=> 1-(2-Carboxyphenylamino)-1-deoxy-D-ribulose 5-phosphate (R03509, EC 5.3.1.24). Catalysed by phosphoribosyl isomerase A: priA (GQF42_13220).
(4) 1-(2-Carboxyphenylamino)-1-deoxy-D-ribulose 5-phosphate <=> Indoleglycerol phosphate. 1-(2-Carboxyphenylamino)-1-deoxy-D-ribulose 5-phosphate <=> Indoleglycerol phosphate + CO2 + H2O (R03508, EC 4.1.1.48). Catalysed by indole-3-glycerol phosphate synthase: trpC (GQF42_13160).
(5) Indoleglycerol phosphate <=> L-Tryptophan. L-Serine + Indoleglycerol phosphate <=> L-Tryptophan + D-Glyceraldehyde 3-phosphate + H2O (R02722, EC 4.2.1.20). Catalysed by tryptophan synthase alpha chain: GQF42_13145; tryptophan synthase beta chain: trpB (GQF42_13150).

Phenylalanine biosynthesis, chorismate => phenylpyruvate => phenylalanine (module M00024, partly present)
(1) Chorismate <=> Prephenate (R01715, EC 5.4.99.5). Catalysed by chorismate mutase: GQF42_26495; chorismate mutase: aroH (GQF42_11580).
(2) Prephenate => Phenylpyruvate. Prephenate <=> Phenylpyruvate + H2O + CO2 (R01373, EC 4.2.1.51). Catalysed by prephenate dehydratase: pheA (GQF42_22480).
(3) Phenylpyruvate <=> L-Phenylalanine. L-Phenylalanine + 2-Oxoglutarate <=> Phenylpyruvate + L-Glutamate (R00694, EC 2.6.1.1, 2.6.1.9). Catalysed by aspartate aminotransferase: GQF42_25940; histidinol-phosphate aminotransferase: GQF42_12130, GQF42_13235, hisC (GQF42_22585).

Further reactions
* 3-Dehydroquinate <=> 3-Dehydroshikimate. 3-Dehydroquinate <=> 3-Dehydroshikimate + H2O (R03084, EC 4.2.1.10). Catalysed by 3-dehydroquinate dehydratase II: aroQ (GQF42_12660).
* Shikimate 3-phosphate <=> 5-O-(1-Carboxyvinyl)-3-phosphoshikimate. Phosphoenolpyruvate + Shikimate 3-phosphate <=> Orthophosphate + 5-O-(1-Carboxyvinyl)-3-phosphoshikimate (R03460, EC 2.5.1.19). Catalysed by 3-phosphoshikimate 1-carboxyvinyltransferase: aroA (GQF42_17460), aroA (GQF42_28645).
* 5-O-(1-Carboxyvinyl)-3-phosphoshikimate => Chorismate. 5-O-(1-Carboxyvinyl)-3-phosphoshikimate <=> Chorismate + Orthophosphate (R01714, EC 4.2.3.5). Catalysed by chorismate synthase: aroC (GQF42_10065).
* 3-(4-Hydroxyphenyl)pyruvate <=> L-Tyrosine. L-Tyrosine + 2-Oxoglutarate <=> 3-(4-Hydroxyphenyl)pyruvate + L-Glutamate (R00734, EC 2.6.1.1, 2.6.1.9). Catalysed by aspartate aminotransferase: GQF42_25940; histidinol-phosphate aminotransferase: GQF42_12130, GQF42_13235, hisC.
* L-Arogenate => L-Phenylalanine. L-Arogenate <=> L-Phenylalanine + H2O + CO2 (R00691, EC 4.2.1.51). Catalysed by prephenate dehydratase: pheA.
* 3-Dehydroshikimate => 3,4-Dihydroxybenzoate. 3-Dehydroshikimate <=> 3,4-Dihydroxybenzoate + H2O (R01627, EC 4.2.1.118). Catalysed by 3-dehydroshikimate dehydratase: GQF42_37165.
* Indoleglycerol phosphate <=> Indole. Indoleglycerol phosphate <=> Indole + D-Glyceraldehyde 3-phosphate (R02340, EC 4.2.1.20). Catalysed by tryptophan synthase alpha chain: GQF42_13145; tryptophan synthase beta chain: trpB.
* Indole => L-Tryptophan. L-Serine + Indole <=> L-Tryptophan + H2O (R00674, EC 4.2.1.20). Catalysed by tryptophan synthase alpha chain: GQF42_13145; tryptophan synthase beta chain: trpB.
